EMBL GEMs Oceanococcus atlanticus 22II S10r2: Nitrogen metabolism
Organism: Oceanococcus atlanticus 22II S10r2
10 reactions and 7 genes.
The model file names no subsystems; reactions are grouped by the subsystem or pathway that their identifiers have in BiGG, VMH, KEGG or MetaCyc, so a group may be only a fragment of its pathway.

1. Agmatine deaminase (AGMDA), EC 3.5.3.12
   Agmatine + H2O -> H+ + Ammonium + N-Carbamoylputrescine  (cytosol)
   Genes: WP_083559093.1

2. N-carbamoylputrescine amidohydrolase (CBPAH)
   2 H+ + 2 H2O + N-Carbamoylputrescine -> Bicarbonate + Ammonium + Putrescine  (cytosol)
   Genes: WP_083559094.1

3. Allantoinase (ALLTN), EC 3.5.2.5
   Allantoin + H2O -> Allantoate + H+  (cytosol)

4. GLYCL 2 (GLYCL_2), EC 2.1.2.10
   CO2 + 5,10-Methylenetetrahydrofolate + Nicotinamide adenine dinucleotide - reduced + Ammonium -> Glycine + Nicotinamide adenine dinucleotide + 5,6,7,8-Tetrahydrofolate  (cytosol)
   Genes: WP_083561699.1

5. Nitrate reductase (Menaquinol-8) (periplasm) (NO3R2bpp), EC 1.7.99.4
   Menaquinol 8 [cytosol] + Nitrate [periplasm] -> Menaquinone 8 [cytosol] + H2O [periplasm] + Nitrite [periplasm]

6. Nitrite Reductase (Menaquinole-8, periplasm) (NTRIR4pp)
   3 Menaquinol 8 [cytosol] + 2 H+ [periplasm] + Nitrite [periplasm] -> 3 Menaquinone 8 [cytosol] + 2 H2O [periplasm] + Ammonium [periplasm]

7. Nitric oxide dioxygenase (NODOx), EC 1.14.12.17
   Nicotinamide adenine dinucleotide - reduced + 2 Nitric oxide + 2 O2 -> H+ + Nicotinamide adenine dinucleotide + 2 Nitrate  (cytosol)
   Genes: WP_083561213.1 or WP_083562925.1

8. Ferredoxin-nitrate reductase (NAR_syn), EC 1.7.7.2
   2 H+ + Nitrate + 2 Reduced ferredoxin -> H2O + Nitrite + 2 Oxidized ferredoxin  (cytosol)
   Genes: WP_083561805.1

9. Nitric oxide dioxygenase (NODOy), EC 1.14.12.17
   Nicotinamide adenine dinucleotide phosphate - reduced + 2 Nitric oxide + 2 O2 -> H+ + Nicotinamide adenine dinucleotide phosphate + 2 Nitrate  (cytosol)
   Genes: WP_083561213.1 or WP_083562925.1

10. Ureidoglycolate hydrolase (UGLYCH), EC 3.5.3.19
   2 H+ + H2O + (-)-Ureidoglycolate -> CO2 + Glyoxylate + 2 Ammonium  (cytosol)
   Genes: WP_083563280.1

Genes: WP_083559093.1, WP_083559094.1, WP_083561699.1, WP_083561805.1, WP_083561213.1, WP_083562925.1, WP_083563280.1